# beta-Alanine metabolism - Nasonia vitripennis (jewel wasp)
KEGG pathway nvi00410
Organism: Nasonia vitripennis (jewel wasp) (Eukaryotes > Animals > Insects > Hymenoptera)
Genes are placed on KEGG's reference pathway by orthology. The organism may not use every step.
Class: Metabolism > Metabolism of other amino acids

Malonate semialdehyde pathway, propanoyl-CoA => acetyl-CoA (module M00013, complete in this genome):
1. Propanoyl-CoA <=> Propenoyl-CoA. Electron-transferring flavoprotein + Propanoyl-CoA <=> Reduced electron-transferring flavoprotein + Propenoyl-CoA (R04432, EC 1.3.8.1). Catalysed by butyryl-CoA dehydrogenase: Arc42 (100123507). Alternatively: Propanoyl-CoA + Oxygen <=> Propenoyl-CoA + Hydrogen peroxide (R12356, EC 1.3.3.6). Catalysed by acyl-CoA oxidase: ACOX1 (100115159), 100119298, Acox3 (100122596).
2. Propenoyl-CoA <=> 3-Hydroxypropionyl-CoA. 3-Hydroxypropionyl-CoA <=> Propenoyl-CoA + H2O (R03045, EC 4.2.1.17). Catalysed by enoyl-CoA hydratase: Echs1 (100121569); enoyl-CoA hydratase / long-chain 3-hydroxyacyl-CoA dehydrogenase: Mtpalpha (100121740).
3. 3-Hydroxypropionyl-CoA <=> 3-Hydroxypropanoate. 3-Hydroxypropanoate + CoA <=> 3-Hydroxypropionyl-CoA + H2O (R03158, EC 3.1.2.4). Catalysed by 3-hydroxyisobutyryl-CoA hydrolase: Hibch (100121990).
4. 3-Hydroxypropanoate <=> 3-Oxopropanoate. 3-Hydroxypropanoate + NAD+ <=> 3-Oxopropanoate + NADH + H+ (R01608, EC 1.1.1.59). Catalysed by 3-hydroxyisobutyrate/3-hydroxypropionate dehydrogenase: 100119485.
5. 3-Oxopropanoate => Acetyl-CoA. 3-Oxopropanoate + CoA + NAD+ <=> Acetyl-CoA + CO2 + NADH + H+ (R00705, EC 1.2.1.18, 1.2.1.27). Catalysed by malonate-semialdehyde dehydrogenase (acetylating) / methylmalonate-semialdehyde dehydrogenase: 100114161. Alternatively: 3-Oxopropanoate + CoA + NADP+ <=> Acetyl-CoA + CO2 + NADPH + H+ (R00706, EC 1.2.1.18). Catalysed by malonate-semialdehyde dehydrogenase (acetylating) / methylmalonate-semialdehyde dehydrogenase: 100114161.

Pyrimidine degradation, uracil => beta-alanine, thymine => 3-aminoisobutanoate (module M00046, complete in this genome):
1. Uracil <=> 5,6-Dihydrouracil. 5,6-Dihydrouracil + NADP+ <=> Uracil + NADPH + H+ (R00978, EC 1.3.1.2). Catalysed by dihydropyrimidine dehydrogenase (NADP+): su(r) (100121034).
2. 5,6-Dihydrouracil <=> 3-Ureidopropionate. 5,6-Dihydrouracil + H2O <=> 3-Ureidopropionate (R02269, EC 3.5.2.2). Catalysed by dihydropyrimidinase: CRMP (100119994).
3. 3-Ureidopropionate <=> beta-Alanine. 3-Ureidopropionate + H2O <=> beta-Alanine + CO2 + Ammonia (R00905, EC 3.5.1.6). Catalysed by beta-ureidopropionase: 100113520, 100114526, 100114561.
4. New starting compound: Thymine => (R)-5,6-Dihydrothymine. (R)-5,6-Dihydrothymine + NADP+ <=> Thymine + NADPH + H+ (R01415, EC 1.3.1.2). Catalysed by dihydropyrimidine dehydrogenase (NADP+): su(r).
5. (R)-5,6-Dihydrothymine => (R)-3-Ureidoisobutyrate. (R)-5,6-Dihydrothymine + H2O <=> (R)-3-Ureidoisobutyrate (R03055, EC 3.5.2.2). Catalysed by dihydropyrimidinase: CRMP.
6. (R)-3-Ureidoisobutyrate => (R)-3-Amino-2-methylpropanoate. (R)-3-Ureidoisobutyrate + H2O <=> (R)-3-Amino-2-methylpropanoate + CO2 + Ammonia (R04666, EC 3.5.1.6). Catalysed by beta-ureidopropionase: 100113520, 100114526, 100114561.

Further reactions:
  beta-Alanine <=> 3-Oxopropanoate. beta-Alanine + 2-Oxoglutarate <=> 3-Oxopropanoate + L-Glutamate (R00908, EC 2.6.1.19). Catalysed by 4-aminobutyrate aminotransferase / (S)-3-amino-2-methylpropionate transaminase: Gabat (100121289).
  Carnosine => beta-Alanine + L-Histidine. Carnosine + H2O <=> beta-Alanine + L-Histidine (R01166, EC 3.4.13.18). Catalysed by cytosolic nonspecific dipeptidase: 100120037, Cndp2 (100121200), 103316591.
  L-Aspartate => beta-Alanine. L-Aspartate <=> beta-Alanine + CO2 (R00489, EC 4.1.1.11, 4.1.1.15). Catalysed by glutamate decarboxylase: Gad1 (107981196); sulfinoalanine decarboxylase / aspartate 1-decarboxylase: 100120182, black (100122545).
  Malonyl-CoA => Acetyl-CoA. Malonyl-CoA <=> Acetyl-CoA + CO2 (R00233, EC 4.1.1.9). Catalysed by malonyl-CoA decarboxylase: 100120093.
  Spermine => Spermidine + 3-Aminopropanal. Spermine + Oxygen + H2O <=> Spermidine + 3-Aminopropanal + Hydrogen peroxide (R09076, EC 1.5.3.16). Catalysed by spermine oxidase: 100118231, 100120025, 100124087.
  3-Aminopropanal => beta-Alanine. 3-Aminopropanal + NAD+ + H2O <=> beta-Alanine + NADH + H+ (R00904, EC 1.2.1.3). Catalysed by aldehyde dehydrogenase (NAD+): 100119724, 100119754, Aldh (100120559); aldehyde dehydrogenase family 7 member A1: Aldh7A1 (100499205).
  4-Aminobutyraldehyde => 4-Aminobutanoate. 4-Aminobutyraldehyde + NAD+ + H2O <=> 4-Aminobutanoate + NADH + H+ (R02549, EC 1.2.1.3). Catalysed by aldehyde dehydrogenase (NAD+): 100119724, 100119754, Aldh; aldehyde dehydrogenase family 7 member A1: Aldh7A1.

Modules complete in this genome:
  Pyrimidine degradation, uracil => beta-alanine, thymine => 3-aminoisobutanoate (M00046)
  Malonate semialdehyde pathway, propanoyl-CoA => acetyl-CoA (M00013)
